# Basal transcription factors - Anopheles nili
KEGG pathway anil03022
Organism: Anopheles nili (Eukaryotes > Animals > Insects > Diptera)
The steps and any description are KEGG's general ones. This genome's genes are matched to them by orthology.
Only part of this genome's gene assignments is listed here.
Class: Genetic Information Processing > Transcription

Genes
* Cdk7 (128720317): cyclin-dependent kinase 7 [K02202; EC 2.7.11.22, 2.7.11.23]
* TfIIA-S (128731517): transcription initiation factor TFIIA small subunit [K03123]
* TfIIB (128723650): transcription initiation factor TFIIB [K03124]
* Taf12 (128731613): transcription initiation factor TFIID subunit 12 [K03126]
* Taf13 (128727705): transcription initiation factor TFIID subunit 13 [K03127]
* Taf2 (128723493): transcription initiation factor TFIID subunit 2 [K03128]
* Taf5 (128730997): transcription initiation factor TFIID subunit 5 [K03130]
* Taf11 (128725774): transcription initiation factor TFIID subunit 11 [K03135]
* TfIIEalpha (128726175): transcription initiation factor TFIIE subunit alpha [K03136]
* TfIIEbeta (128725430): transcription initiation factor TFIIE subunit beta [K03137]
* TfIIFalpha (128730239): transcription initiation factor TFIIF subunit alpha [K03138]
* TfIIFbeta (128722783): transcription initiation factor TFIIF subunit beta [K03139; EC 5.6.2.-]
* Tfb1 (128730602): transcription initiation factor TFIIH subunit 1 [K03141]
* Ssl1 (128720192): transcription initiation factor TFIIH subunit 2 [K03142]
* mrn (128732271): transcription initiation factor TFIIH subunit 4 [K03144]
* hay (128730469): DNA excision repair protein ERCC-3 [K10843; EC 5.6.2.4]
* Xpd (128732112): DNA excision repair protein ERCC-2 [K10844; EC 5.6.2.3]
* Tfb5 (128725111): TFIIH basal transcription factor complex TTD-A subunit [K10845]
* 128729254: transcription initiation factor TFIID subunit 8 [K14649]
